Organism: Gymnodinialimonas ceratoperidinii J12C1-MA-4, genome GCF_019297855.1 (Alphaproteobacteria); 7 of 7 orthologous groups of one pathway present.

- SsuD, Pyrimidine monooxygenase RutA (COG2141; EC 1.14.99.46): KYE46_RS01890 (WP_219003089.1, 332 aa), KYE46_RS07685 (WP_219004690.1, 372 aa), KYE46_RS11950 (WP_219000841.1, 384 aa)
- PncA, Ureidoacrylate amidohydrolase (COG1335; EC 3.5.1.110): KYE46_RS01110 (WP_219002865.1, 200 aa), KYE46_RS07420 (WP_219004597.1, 185 aa), KYE46_RS09930 (WP_219000468.1, 210 aa)
- RidA, Enamine deaminase RidA (COG0251; EC 3.5.99.10): KYE46_RS00575 (WP_219002692.1, 155 aa), KYE46_RS05190 (WP_219003951.1, 132 aa), KYE46_RS09310 (WP_219000350.1, 295 aa), KYE46_RS10390 (WP_219000554.1, 113 aa), KYE46_RS13065 (WP_219001055.1, 131 aa), KYE46_RS16080 (WP_247716863.1, 93 aa), KYE46_RS17470 (WP_247716871.1, 151 aa)
- NfnB, Malonic semialdehyde reductase (COG0778; EC 1.1.1.298): KYE46_RS03260 (WP_219003418.1, 270 aa), KYE46_RS06835 (WP_219004391.1, 198 aa)
- YdfG, 3-hydroxy acid dehydrogenase (COG4221; 1.1.1.298;EC 1.1.1.381): KYE46_RS00740 (WP_219002746.1, 249 aa), KYE46_RS03200 (WP_219003405.1, 237 aa), KYE46_RS04370 (WP_219003725.1, 242 aa), KYE46_RS06315 (WP_219004242.1, 224 aa), KYE46_RS12920 (WP_219001026.1, 222 aa)
- RutF, NADH-flavin reductase (COG1853; EC 1.5.1.42): KYE46_RS06600 (WP_219004323.1, 202 aa), KYE46_RS09610 (WP_219000407.1, 313 aa), KYE46_RS10570 (WP_219000587.1, 165 aa)
- UraA, Xanthine/uracil permease (COG2233): KYE46_RS08420 (WP_219004876.1, 477 aa)

Pathway or system: Pyrimidine degradation.
